# Efferocytosis - Methylorubrum zatmanii
KEGG pathway mza04148
Organism: Methylorubrum zatmanii (Prokaryotes > Bacteria > Alphaproteobacteria > Methylorubrum)
Projected from a reference pathway through KEGG orthologs, so not all of it need apply to this organism.
Class: Cellular Processes > Transport and catabolism

## Genes
* B2G69_09465: arginase [K01476; EC 3.5.3.1]
* B2G69_11945: amino acid decarboxylase [K01581; EC 4.1.1.17]
* B2G69_17680: ornithine decarboxylase [K01581; EC 4.1.1.17]
* B2G69_20145: ubiquinol-cytochrome c reductase iron-sulfur subunit [K00411; EC 7.1.1.8]
